Caprolactam degradation - Acinetobacter thermotolerans
KEGG pathway atv00930
Organism: Acinetobacter thermotolerans (Prokaryotes > Bacteria > other Gammaproteobacteria > Acinetobacter)
The steps and any description are KEGG's general ones. This genome's genes are matched to them by orthology.
Only part of this genome's gene assignments is listed here.
Class: Metabolism > Xenobiotics biodegradation and metabolism

[Reactions]
5-Carboxy-2-pentenoyl-CoA => (3S)-3-Hydroxyadipyl-CoA. 5-Carboxy-2-pentenoyl-CoA + H2O <=> (3S)-3-Hydroxyadipyl-CoA (R06942, EC 4.2.1.17). Catalysed by 3-hydroxyacyl-CoA dehydrogenase / enoyl-CoA hydratase / 3-hydroxybutyryl-CoA epimerase / enoyl-CoA isomerase: fadB (ABEF79_01215).
(3S)-3-Hydroxyadipyl-CoA => 3-Oxoadipyl-CoA. (3S)-3-Hydroxyadipyl-CoA + NAD+ <=> 3-Oxoadipyl-CoA + NADH + H+ (R06941, EC 1.1.1.35). Catalysed by 3-hydroxyacyl-CoA dehydrogenase / enoyl-CoA hydratase / 3-hydroxybutyryl-CoA epimerase / enoyl-CoA isomerase: fadB.
